Pathway: Novobiocin biosynthesis - Nitrosopumilus oxyclinae
KEGG pathway nox00401
Organism: Nitrosopumilus oxyclinae (Prokaryotes > Archaea > Nitrososphaerota > Nitrosopumilus)
Genes are placed on KEGG's reference pathway by orthology. The organism may not use every step.
Class: Metabolism > Biosynthesis of other secondary metabolites

Reactions:
L-Tyrosine <=> 3-(4-Hydroxyphenyl)pyruvate. L-Tyrosine + 2-Oxoglutarate <=> 3-(4-Hydroxyphenyl)pyruvate + L-Glutamate (R00734, EC 2.6.1.1, 2.6.1.9). Catalysed by aspartate aminotransferase: C5F49_02990, C5F49_04350; histidinol-phosphate aminotransferase: hisC (C5F49_08045).
Prephenate => 3-(4-Hydroxyphenyl)pyruvate. Prephenate + NAD+ <=> 3-(4-Hydroxyphenyl)pyruvate + CO2 + NADH + H+ (R01728, EC 1.3.1.12). Catalysed by prephenate dehydrogenase: C5F49_02985.
